Organism: Utricularia gibba
Source: PlantRegMap
Method: promoter motif matches that lie in conserved elements or pass the FunTFBS conservation filter

Targets with a functional binding site (FunTFBS) (55):
Scf00142.g10342, Scf00541.g19234, Scf01102.g23725, Scf00190.g11967, Scf00105.g8716, Scf01114.g23773, Scf00393.g16863, Scf00880.g22450, Scf00054.g5723, Scf00045.g5089, Scf00764.g21545, Scf00734.g21264, Scf00051.g5515, Scf01084.g23637, Scf00231.g13313, Scf00262.g14095, Scf00029.g3679, Scf00066.g6556, Scf00378.g16580, Scf00013.g2033, Scf00267.g14203, Scf00257.g13965, Scf00005.g934, Scf00795.g21831, Scf00013.g2032,
Scf00365.g16345, Scf00266.g14183, Scf00251.g13811, Scf00775.g21640, Scf01198.g24132, Scf00367.g16380, Scf00053.g5665, Scf00789.g21776, Scf00090.g7897, Scf00212.g12714, Scf01144.g23923, Scf00055.g5811, Scf00378.g16579, Scf00629.g20250, Scf00160.g11041, Scf00046.g5191, Scf00157.g10929, Scf00037.g4414, Scf00685.g20783, Scf00353.g16113, Scf00164.g11199, Scf00361.g16280, Scf00229.g13246, Scf00715.g21072, Scf00190.g11968,
Scf00029.g3721, Scf00220.g12985, Scf00731.g21238, Scf00113.g9091, Scf00199.g12323

Targets with a motif in a conserved element (433):
Scf00012.g1873, Scf00375.g16522, Scf00041.g4710, Scf00018.g2628, Scf00148.g10565, Scf00082.g7455, Scf00015.g2251, Scf00065.g6509, Scf00469.g18183, Scf00083.g7565, Scf00062.g6311, Scf00448.g17857, Scf00328.g15566, Scf00068.g6671, Scf00089.g7846, Scf00321.g15418, Scf00055.g5840, Scf00228.g13204, Scf00116.g9245, Scf00989.g23148, Scf00023.g3141, Scf00013.g1970, Scf00294.g14846, Scf00448.g17858, Scf00030.g3803,
Scf00010.g1626, Scf00180.g11683, Scf00033.g4101, Scf00094.g8156, Scf00081.g7396, Scf00178.g11627, Scf00002.g470, Scf00098.g8382, Scf00016.g2298, Scf00011.g1742, Scf00094.g8157, Scf00079.g7320, Scf00472.g18227, Scf00571.g19615, Scf00249.g13763, Scf00228.g13212, Scf00345.g15923, Scf00207.g12582, Scf00564.g19512, Scf00024.g3237, Scf00074.g6981, Scf00051.g5557, Scf00043.g4903, Scf00104.g8644, Scf00041.g4782,
Scf01249.g24298, Scf00290.g14767, Scf00415.g17271, Scf01048.g23455, Scf00019.g2679, Scf00434.g17608, Scf00018.g2533, Scf00040.g4627, Scf00649.g20459, Scf00145.g10454, Scf00001.g255, Scf00110.g8922, Scf00864.g22333, Scf00164.g11218, Scf00212.g12722, Scf00035.g4279, Scf00134.g10087, Scf00400.g17021, Scf00011.g1777, Scf00802.g21890, Scf00053.g5713, Scf00145.g10453, Scf00004.g842, Scf00459.g18046, Scf00017.g2482,
Scf00302.g15043, Scf00180.g11704, Scf00079.g7296, Scf00040.g4628, Scf00246.g13682, Scf00196.g12186, Scf00159.g10991, Scf00229.g13253, Scf00871.g22384, Scf00754.g21444, Scf01208.g24171, Scf00086.g7726, Scf00489.g18532, Scf00067.g6642, Scf00072.g6918, Scf00034.g4110, Scf00105.g8692, Scf00194.g12129, Scf00185.g11827, Scf00321.g15426, Scf00354.g16131, Scf00801.g21876, Scf00750.g21413, Scf00783.g21723, Scf00166.g11253,
Scf01157.g23987, Scf00028.g3626, Scf00324.g15495, Scf00058.g6062, Scf00375.g16523, Scf00136.g10149, Scf00099.g8397, Scf00276.g14410, Scf00265.g14157, Scf00485.g18447, Scf00722.g21144, Scf00094.g8176, Scf00019.g2735, Scf00990.g23155, Scf00708.g21016, Scf00158.g10938, Scf00143.g10377, Scf00006.g1123, Scf00008.g1372, Scf00562.g19479, Scf01157.g23986, Scf01097.g23699, Scf00069.g6746, Scf00133.g10031, Scf00178.g11624,
Scf01250.g24302, Scf00001.g55, Scf00493.g18564, Scf00069.g6741, Scf00167.g11296, Scf00203.g12439, Scf00132.g9999, Scf00069.g6764, Scf00056.g5945, Scf00017.g2498, Scf00215.g12838, Scf00368.g16409, Scf00117.g9297, Scf00516.g18914, Scf00297.g14956, Scf00034.g4134, Scf00130.g9906, Scf00081.g7390, Scf00036.g4354, Scf00045.g5108, Scf00370.g16425, Scf00769.g21589, Scf00280.g14533, Scf00088.g7787, Scf00693.g20860,
Scf00121.g9476, Scf00031.g3872, Scf00127.g9755, Scf00021.g2862, Scf00241.g13553, Scf00204.g12474, Scf00121.g9475, Scf00461.g18068, Scf00043.g4900, Scf00390.g16814, Scf00073.g6937, Scf00164.g11217, Scf00234.g13385, Scf00036.g4305, Scf00044.g5030, Scf00480.g18345, Scf00503.g18708, Scf00025.g3310, Scf00049.g5393, Scf00050.g5490, Scf00349.g16013, Scf00042.g4820, Scf00094.g8175, Scf00888.g22508, Scf00606.g20019,
Scf00754.g21445, Scf00271.g14314, Scf00309.g15197, Scf00780.g21684, Scf00865.g22349, Scf00269.g14261, Scf00545.g19299, Scf00030.g3804, Scf00109.g8919, Scf00777.g21667, Scf00655.g20520, Scf00048.g5324, Scf00031.g3849, Scf00889.g22517, Scf00120.g9432, Scf00184.g11777, Scf00083.g7551, Scf00028.g3587, Scf00503.g18705, Scf00701.g20949, Scf00775.g21641, Scf00273.g14347, Scf00092.g8024, Scf00126.g9745, Scf00126.g9746,
Scf00954.g22935, Scf00503.g18716, Scf00082.g7487, Scf00110.g8943, Scf00083.g7569, Scf00015.g2176, Scf00006.g1169, Scf00877.g22425, Scf00010.g1622, Scf00051.g5556, Scf00195.g12148, Scf00083.g7538, Scf00079.g7279, Scf00498.g18643, Scf00001.g8, Scf00301.g15035, Scf00034.g4155, Scf00045.g5067, Scf00545.g19298, Scf00122.g9540, Scf00056.g5908, Scf00536.g19150, Scf00112.g9063, Scf00065.g6527, Scf00067.g6641,
Scf00008.g1449, Scf00225.g13114, Scf00601.g19955, Scf00212.g12736, Scf00978.g23078, Scf00053.g5708, Scf00562.g19478, Scf00273.g14348, Scf00025.g3253, Scf00689.g20820, Scf00224.g13078, Scf00036.g4314, Scf00111.g9012, Scf00104.g8645, Scf00229.g13244, Scf00037.g4448, Scf00871.g22383, Scf00145.g10456, Scf00302.g15057, Scf00103.g8625, Scf00060.g6168, Scf00823.g22028, Scf00688.g20814, Scf00111.g9011, Scf00036.g4295,
Scf01003.g23207, Scf00132.g10000, Scf00121.g9493, Scf00043.g4891, Scf00716.g21092, Scf00935.g22813, Scf00582.g19740, Scf00014.g2072, Scf00126.g9739, Scf00138.g10177, Scf00864.g22332, Scf00056.g5879, Scf00029.g3642, Scf00376.g16541, Scf00265.g14155, Scf00048.g5309, Scf01016.g23273, Scf00927.g22770, Scf00160.g11016, Scf00049.g5424, Scf01260.g24332, Scf00295.g14871, Scf00110.g8942, Scf00503.g18711, Scf00210.g12672,
Scf00634.g20291, Scf00129.g9862, Scf00238.g13516, Scf00368.g16410, Scf00133.g10030, Scf00535.g19141, Scf00079.g7307, Scf00204.g12458, Scf00290.g14766, Scf00387.g16753, Scf00767.g21569, Scf00064.g6452, Scf00116.g9246, Scf00780.g21683, Scf00603.g19988, Scf00530.g19070, Scf00360.g16239, Scf00212.g12730, Scf00706.g21002, Scf00815.g21983, Scf00082.g7456, Scf00001.g133, Scf00037.g4421, Scf00044.g5029, Scf00871.g22387,
Scf00632.g20273, Scf00719.g21110, Scf00381.g16656, Scf00147.g10513, Scf00624.g20187, Scf00212.g12735, Scf00474.g18265, Scf00110.g8960, Scf00210.g12673, Scf00100.g8440, Scf00236.g13463, Scf00461.g18069, Scf01044.g23430, Scf00146.g10463, Scf00043.g4960, Scf00048.g5304, Scf00033.g4084, Scf00122.g9541, Scf00783.g21722, Scf00345.g15931, Scf00091.g7990, Scf00649.g20460, Scf00703.g20974, Scf00005.g935, Scf00007.g1258,
Scf00013.g2026, Scf00304.g15093, Scf00139.g10217, Scf00191.g12035, Scf00564.g19510, Scf00149.g10614, Scf00004.g868, Scf00655.g20509, Scf00387.g16756, Scf00781.g21695, Scf00024.g3204, Scf00284.g14626, Scf01306.g24463, Scf00342.g15868, Scf01050.g23467, Scf00092.g8022, Scf00066.g6562, Scf00195.g12153, Scf00014.g2132, Scf00197.g12228, Scf00009.g1585, Scf00459.g18050, Scf00823.g22027, Scf00046.g5185, Scf00201.g12371,
Scf01276.g24383, Scf00199.g12312, Scf00073.g6955, Scf00146.g10476, Scf00160.g11023, Scf00056.g5926, Scf00056.g5942, Scf00090.g7898, Scf00061.g6244, Scf00112.g9033, Scf00036.g4308, Scf00009.g1587, Scf00727.g21195, Scf00024.g3214, Scf00899.g22586, Scf00024.g3200, Scf00361.g16262, Scf00021.g2966, Scf00689.g20822, Scf00228.g13197, Scf00007.g1224, Scf00073.g6961, Scf00568.g19557, Scf01166.g24017, Scf00226.g13156,
Scf00603.g19990, Scf00417.g17316, Scf00105.g8693, Scf00977.g23069, Scf00669.g20665, Scf00092.g8056, Scf00010.g1621, Scf00130.g9911, Scf00161.g11095, Scf00044.g5008, Scf00059.g6101, Scf00906.g22635, Scf00015.g2209, Scf00309.g15198, Scf01007.g23225, Scf00127.g9756, Scf00208.g12612, Scf00415.g17270, Scf00160.g11019, Scf00003.g724, Scf00361.g16277, Scf00015.g2269, Scf00668.g20654, Scf00117.g9303, Scf00702.g20971,
Scf00988.g23141, Scf00422.g17410, Scf01034.g23380, Scf00459.g18047, Scf01274.g24372, Scf01127.g23839, Scf00161.g11074, Scf00122.g9518, Scf00092.g8055, Scf00178.g11625, Scf00559.g19441, Scf00061.g6243, Scf00568.g19559, Scf00002.g425, Scf00034.g4177, Scf01166.g24018, Scf00030.g3819, Scf00302.g15042, Scf00690.g20839, Scf00034.g4127, Scf00461.g18072, Scf00155.g10814, Scf00045.g5046, Scf00056.g5907, Scf00772.g21620,
Scf00188.g11941, Scf00485.g18446, Scf00132.g9978, Scf00513.g18859, Scf00215.g12841, Scf00601.g19956, Scf00422.g17395, Scf01102.g23730

Regulon: Scf00563.g19492 targets
